Purine nucleoside salvage in Consotaella salsifontis

Class: Purine metabolism. Proteins placed by automatic annotation (unreviewed entries).

Other members. Genes: SAMN05428963_108172 (A0A1T4S1T0)
